EMBL GEMs Paracoccus halophilus JCM 14014: genome-scale metabolic model of Paracoccus halophilus JCM 14014
Built automatically with CarveMe from the RefSeq genome (Machado et al. 2018, PMID 30192979).

The model has 1608 reactions, 1153 metabolites and 827 genes. Metabolites by compartment: cytosol 854, periplasm 172, extracellular space 127.
The model file names no subsystems; reactions are grouped by the subsystem or pathway that their identifiers have in BiGG, VMH, KEGG or MetaCyc, so a group may be only a fragment of its pathway.

Subsystems (reactions, genes):
- Exchange and demand reactions: 126, 0
- Glycerophospholipid metabolism: 125, 15
- Transport, Inner Membrane: 123, 72
- Cofactor and Prosthetic Group Biosynthesis: 123, 108
- Alternate Carbon Metabolism: 107, 89
- Cell Envelope Biosynthesis: 103, 45
- Nucleotide Salvage Pathway: 87, 51
- Transport, Outer Membrane Porin: 65, 3
- Membrane Lipid Metabolism: 54, 28
- Transport: 51, 61
- Inorganic Ion Transport and Metabolism: 43, 40
- Arginine and proline metabolism: 31, 31
- Transport, extracellular: 28, 19
- PHAs Metabolism: 24, 2
- Murein Recycling: 23, 16
- Purine and Pyrimidine Biosynthesis: 20, 19
- Glycolysis / Gluconeogenesis: 20, 27
- Reactions with no subsystem: 19, 15
- Tyrosine, Tryptophan, and Phenylalanine Metabolism: 19, 26
- Aromatic Compounds Degradation, B Ketoadipate pathway: 18, 19
- Histidine metabolism: 17, 15
- Lysine metabolism: 16, 8
- Transport, Outer Membrane: 16, 6
- Oxidative Phosphorylation: 16, 20
- Valine, leucine, and isoleucine metabolism: 15, 17
- Methionine Metabolism: 15, 14
- Lipopolysaccharide Biosynthesis / Recycling: 15, 9
- Murein Biosynthesis: 12, 9
- Folate Metabolism: 12, 11
- Threonine and Lysine Metabolism: 12, 17
- Pentose phosphate pathway: 12, 10
- Carbohydrates and related molecules: 10, 5
- Citric Acid Cycle: 9, 8
- Cysteine Metabolism: 9, 18
- Glycine and Serine Metabolism: 9, 10
- Amino acids and related molecules: 9, 6
- Membrane Metabolism: 9, 1
- 4 hydroxyphenylacetate catabolism: 8, 6
- Pyruvate metabolism: 8, 9
- Vitamins and Cofactor Biosynthesis: 8, 6
- Alanine and Aspartate Metabolism: 8, 12
- Tyrosine metabolism: 7, 6
- Central Metabolism: 6, 9
- Anaplerotic Reactions: 6, 9
- Amino Acid Metabolism: 5, 5
- Nitrogen metabolism: 5, 5
- NAD Metabolism: 5, 4
- Lipids: 4, 1
- Sulfur metabolism: 4, 2
- Methylglyoxal Metabolism: 4, 3
- Fatty Acid Degradation: 3, 4
- Riboflavin metabolism: 3, 4
- Butanoate metabolism: 3, 2
- Lysine biosynthesis: 3, 2
- TCA cycle: 3, 4
- Glycerolipid metabolism: 3, 5
- Energy Metabolism: 3, 1
- Polyprenyl Metabolism: 3, 2
- Fatty acid activation: 3, 3
- Galactose metabolism: 3, 0
- Glutamate metabolism: 3, 5
- Glyoxylate and dicarboxylate metabolism: 3, 7
- Glycine, serine, alanine, and threonine metabolism: 3, 3
- Propanoate metabolism: 2, 2
- Nucleotide Metabolism: 2, 2
- Nucleotides: 2, 2
- 1 2 Propanediol Catabolism: 2, 2
- Purine metabolism: 2, 2
- Glycine, serine and threonine metabolism: 2, 3
- Alternate Carbon and Nitrogen source, Amines and Polyamines Metabolism: 2, 3
- Aromatic Compound degradation: 2, 0
- Aromatic Compounds Degradation, Toluene Pathway: 2, 2
- Glycerolipid Synthesis: 2, 1
- cyanophycin metabolism: 2, 1
- Fatty Acid Metabolism: 2, 0
- Fructose and mannose metabolism: 2, 2
- Phosphate and sulfur: 2, 0
- Photosynthesis: 2, 1
- Glyoxylate Metabolism: 2, 4
- Biomass and maintenance functions: 2, 2
- Gluconeogenesis: 2, 1
- Phenylalanine metabolism: 2, 1
- Respiration: 2, 2
- Nucleotides and nucleic acids: 2, 4
- Benzoate degradation: 1, 2
- Urea cycle and metabolism of amino groups: 1, 1
- Coenzymes and prosthetic groups: 1, 0
- Purine metabolism (De novo): 1, 2
- IMP Biosynthesis: 1, 2
- Stickland Reaction: 1, 1
- Redox Metabolism: 1, 2
- Urea cycle/amino group metabolism: 1, 1
- Other Amino Acid Metabolism: 1, 2
- Other function: 1, 1
- Fatty acid synthesis: 1, 0
- Methane metabolism: 1, 4
- Membrane bioenergetics: 1, 0
- Glycolysis: 1, 0
- Putative Transporters: 1, 0
- One carbon pool by folate: 1, 1
- Terpenoid backbone biosynthesis: 1, 1
- Channel-type facilitator: 1, 5
- Inositol Metabolism: 1, 1
- Other: 1, 0
- Vitamin B6 metabolism: 1, 1
- PEP-dependent transporter: 1, 0
- Alanine, aspartate and glutamate metabolism: 1, 2
- Oxidoreduction of electron transfer metabolites: 1, 1
- SUCC transport: 1, 1
- Pyrimidine metabolism: 1, 1
- Tryptophan metabolism: 1, 5

Biomass reaction Biomass reaction: 0.000215957 10-Formyltetrahydrofolate + 0.497466 L-Alanine + 0.000215957 S-Adenosyl-L-methionine + 0.286451 L-Arginine + 0.233442 L-Asparagine + 0.233442 L-Aspartate + 52.4155 ATP + 0.00504062 Calcium + 0.00504062 Chloride + 0.000557809 Coenzyme A + 9.68419e-05 Co2+ + 0.129292 CTP + 0.000686609 Cu2+ + 0.0886878 L-Cysteine + 0.0253397 DATP + 0.0261638 DCTP + 0.0261638 DGTP + 0.0253397 DTTP + 0.000215957 Flavin adenine dinucleotide oxidized + 0.00650293 Fe2+ + 0.00756142 Fe3+ + 0.254849 L-Glutamine + 0.254849 L-Glutamate + 0.59329 Glycine + 0.208303 GTP + 47.0666 H2O + 0.0917461 L-Histidine + 0.281354 L-Isoleucine + 0.189029 Potassium + 0.436303 L-Leucine + 0.332324 L-Lysine + 0.148832 L-Methionine + 0.00840103 Magnesium + 0.000215957 5,10-Methylenetetrahydrofolate + 0.000669178 Mn2+ + 9.68419e-05 Menaquinol 8 + 0.00177318 Nicotinamide adenine dinucleotide + 0.000432883 Nicotinamide adenine dinucleotide phosphate + 0.179414 L-Phenylalanine + 0.214074 L-Proline + 0.000215957 Pyridoxal 5'-phosphate + 0.000215957 Riboflavin + 0.208977 L-Serine + 0.004201 Sulfate + 0.000215957 5,6,7,8-Tetrahydrofolate + 0.000215957 Thiamine diphosphate + 0.245675 L-Threonine + 0.0550478 L-Tryptophan + 0.133541 L-Tyrosine + 0.0968419 Undecaprenyl-diphospho-N-acetylmuramoyl-(N-acetylglucosamine)-L-ala-D-glu-meso-2,6-diaminopimeloyl-D-ala-D-ala + 0.139553 UTP + 0.409798 L-Valine + 0.000330231 Zinc => 52.2462 ADP + 52.2462 H+ + 52.242 Phosphate + 0.749462 Diphosphate